One subsystem of AGORA2 Streptococcus pseudopneumoniae IS7493, a genome-scale metabolic model of Streptococcus pseudopneumoniae IS7493, version 2.01: 11 reactions and 10 genes.

reaction | equation | compartment | EC | gene rule | PMID
dCMP deaminase irreversible | dCMP + H2O + H+ => dUMP + Ammonium | cytosol | - | g.23632.CDS.547 | -
dCTP aminohydrolase (dUMP-forming) | dCTP + 2 H2O => dUMP + Ammonium + Diphosphate | cytosol | - | g.23632.CDS.640 | -
Deoxycytidine Deaminase | Deoxycytidine + H2O + H+ => Deoxyuridine + Ammonium | cytosol | 3.5.4.5 | g.23632.CDS.640 or g.23632.CDS.991 | -
NAD dependent dihydoorotic acid dehydrogenase | (S)-dihydroorotate + NAD+ => H+ + NADH + Orotate | cytosol | - | 1054460.4.1429_11.peg or 1054460.4.1430_10.peg | -
DUTP Diphosphatase | dUTP + H2O => dUMP + H+ + Diphosphate | cytosol | 3.6.1.-, 3.6.1.23, 3.6.1.9 | g.23632.CDS.31 or g.23632.CDS.0 | -
5-Nucleotidase (dTMP) | dTMP + H2O => phosphate + Thymidine | cytosol | 3.1.3.35, 3.1.3.5, 3.1.3.89 | - | -
5, 6-Dihydrouracil:NAD+ Oxidoreductase | 5,6-dihydrouracil + NAD+ => H+ + NADH + uracil | cytosol | 1.3.1.1 | g.23632.CDS.1550 | -
Pyrimidine-Nucleoside Phosphorylase (Uracil) | phosphate + Uridine <=> alpha-D-Ribose 1-phosphate + uracil | cytosol | 2.4.2.2, 2.4.2.3 | g.23632.CDS.498 or g.23632.CDS.423 | -
pyrimidine nucleoside phosphorylase cytosine | cytosine + alpha-D-Ribose 1-phosphate <=> Cytidine + phosphate | cytosol | 2.4.2.2 | g.23632.CDS.498 | -
Cytidine Deaminase | Cytidine + H2O + H+ => Ammonium + Uridine | cytosol | 3.5.4.5 | g.23632.CDS.640 or g.23632.CDS.991 | -
5, 6-Dihydrothymine:NAD+ Oxidoreductase | H+ + NADH + Thymine => 5,6-dihydrothymine + NAD+ | cytosol | 1.3.1.1 | g.23632.CDS.1550 | -

Subsystem: Pyrimidine catabolism